One subsystem of EMBL GEMs Mucilaginibacter polytrichastri RG4 7, a genome-scale metabolic model of Mucilaginibacter polytrichastri RG4 7: 3 reactions and 5 genes.
The model file names no subsystems; reactions are grouped by the subsystem or pathway that their identifiers have in BiGG, VMH, KEGG or MetaCyc, so a group may be only a fragment of its pathway.

- ATP + Bicarbonate + Pyruvate → ADP + H+ + Oxaloacetate + Phosphate in the cytosol. Pyruvate carboxylase (EC 6.4.1.1), encoded by WP_074492530.1.
- NAD+ + Dihydrolipoamide → H+ + NADH + Lipoamide in the cytosol. Pyruvate dehydrogenase (dihydrolipoamide dehydrogenase) reversible (EC 1.8.1.4), encoded by WP_074489452.1 or WP_074490326.1 or WP_074491127.1.
- 2-Oxoglutarate + H+ + Lipoamide ⇌ CO2 + S Succinyldihydrolipoamide in the cytosol. Oxoglutarate dehydrogenase (lipoamide) (EC 1.2.4.2), encoded by WP_074490475.1.

Genes: WP_074490475.1, WP_074492530.1, WP_074489452.1, WP_074490326.1, WP_074491127.1

Subsystem: TCA cycle